Peptidoglycan biosynthesis in Ferrovum myxofaciens

Class: Cell wall biogenesis. Proteins placed by automatic annotation (unreviewed entries).

Member: D-alanine--D-alanine ligase (EC 6.3.2.4). Genes: ddlB (FEMY_06320, A0A149W073)
  2 D-alanine + ATP = D-alanyl-D-alanine + ADP + phosphate + H(+) [RHEA:11224]
Member: UDP-N-acetylmuramate dehydrogenase (EC 1.3.1.98). Genes: murB (FEMY_17690, A0A149VWT0)
  UDP-N-acetyl-alpha-D-muramate + NADP(+) = UDP-N-acetyl-3-O-(1-carboxyvinyl)-alpha-D-glucosamine + NADPH + H(+) [RHEA:12248]
Member: UDP-N-acetylmuramoyl-L-alanine--D-glutamate ligase (EC 6.3.2.9). Genes: murD (FEMY_17730, A0A149VWV5)
  UDP-N-acetyl-alpha-D-muramoyl-L-alanine + D-glutamate + ATP = UDP-N-acetyl-alpha-D-muramoyl-L-alanyl-D-glutamate + ADP + phosphate + H(+) [RHEA:16429]
Member: UDP-N-acetylglucosamine 1-carboxyvinyltransferase (EC 2.5.1.7). Genes: murA (FEMY_02680, A0A149W195)
  phosphoenolpyruvate + UDP-N-acetyl-alpha-D-glucosamine = UDP-N-acetyl-3-O-(1-carboxyvinyl)-alpha-D-glucosamine + phosphate [RHEA:18681]
Member: UDP-N-acetylmuramate--L-alanine ligase (EC 6.3.2.8). Genes: murC (FEMY_17700, A0A149VWX0)
  UDP-N-acetyl-alpha-D-muramate + L-alanine + ATP = UDP-N-acetyl-alpha-D-muramoyl-L-alanine + ADP + phosphate + H(+) [RHEA:23372]
Member: UDP-N-acetylmuramoyl-L-alanyl-D-glutamate--2,6-diaminopimelate ligase (EC 6.3.2.13). Genes: murE (FEMY_17760, A0A859A8Z8)
  UDP-N-acetyl-alpha-D-muramoyl-L-alanyl-D-glutamate + meso-2,6-diaminopimelate + ATP = UDP-N-acetyl-alpha-D-muramoyl-L-alanyl-gamma-D-glutamyl-meso-2,6-diaminopimelate + ADP + phosphate + H(+) [RHEA:23676]
Member: peptidoglycan glycosyltransferase (EC 2.4.99.28). Genes: mrdB (FEMY_00480, A0A859A852), mrcA (FEMY_07360, A0A859AC80), ftsW (FEMY_17720, A0A8F3IJ80)
  [GlcNAc-(1->4)-Mur2Ac(oyl-L-Ala-gamma-D-Glu-L-Lys-D-Ala-D-Ala)](n)-di-trans,octa-cis-undecaprenyl diphosphate + beta-D-GlcNAc-(1->4)-Mur2Ac(oyl-L-Ala-gamma-D-Glu-L-Lys-D-Ala-D-Ala)-di-trans,octa-cis-undecaprenyl diphosphate = [GlcNAc-(1->4)-Mur2Ac(oyl-L-Ala-gamma-D-Glu-L-Lys-D-Ala-D-Ala)](n+1)-di-trans,octa-cis-undecaprenyl diphosphate + di-trans,octa-cis-undecaprenyl diphosphate + H(+) [RHEA:23708]
Member: UDP-N-acetylmuramoyl-tripeptide--D-alanyl-D-alanine ligase (EC 6.3.2.10). Genes: murF (FEMY_17750, A0A149VWS7)
  D-alanyl-D-alanine + UDP-N-acetyl-alpha-D-muramoyl-L-alanyl-gamma-D-glutamyl-meso-2,6-diaminopimelate + ATP = UDP-N-acetyl-alpha-D-muramoyl-L-alanyl-gamma-D-glutamyl-meso-2,6-diaminopimeloyl-D-alanyl-D-alanine + ADP + phosphate + H(+) [RHEA:28374]
Member: phospho-N-acetylmuramoyl-pentapeptide-transferase (EC 2.7.8.13). Genes: mraY (FEMY_17740, A0A8F3DSX4)
  UDP-N-acetyl-alpha-D-muramoyl-L-alanyl-gamma-D-glutamyl-meso-2,6-diaminopimeloyl-D-alanyl-D-alanine + di-trans,octa-cis-undecaprenyl phosphate = di-trans,octa-cis-undecaprenyl diphospho-N-acetyl-alpha-D-muramoyl-L-alanyl-D-glutamyl-meso-2,6-diaminopimeloyl-D-alanyl-D-alanine + UMP [RHEA:28386]
Member: undecaprenyldiphospho-muramoylpentapeptide beta-N-acetylglucosaminyltransferase (EC 2.4.1.227). Genes: murG (FEMY_17710, A0A8F3IIQ8)
  di-trans,octa-cis-undecaprenyl diphospho-N-acetyl-alpha-D-muramoyl-L-alanyl-D-glutamyl-meso-2,6-diaminopimeloyl-D-alanyl-D-alanine + UDP-N-acetyl-alpha-D-glucosamine = di-trans,octa-cis-undecaprenyl diphospho-[N-acetyl-alpha-D-glucosaminyl-(1->4)]-N-acetyl-alpha-D-muramoyl-L-alanyl-D-glutamyl-meso-2,6-diaminopimeloyl-D-alanyl-D-alanine + UDP + H(+) [RHEA:31227]
Other members. Genes: penA (FEMY_17770, A0A149VWS9), spoVD (FEMY_00470, A0A149W1P2), dacC (FEMY_00540, A0A149W1T6), murJ (FEMY_05460, A0A8F3IGQ2)
